Pentose and glucuronate interconversions in unclassified Ruminococcus (metagenomic species pangenome msp_1833)
Subsystem of Gut microbiome atlas model msp_1833, a genome-scale metabolic model of unclassified Ruminococcus (metagenomic species pangenome msp_1833). It holds 5 reactions.
The model file names no subsystems; reactions are grouped by the subsystem or pathway that their identifiers have in BiGG, VMH, KEGG or MetaCyc, so a group may be only a fragment of its pathway.

- UTP + Glucose-1-phosphate <-> PPi + UDP-glucose in the cytosol. UTP:alpha-D-glucose-1-phosphate uridylyltransferase (EC 2.7.7.9), no gene assigned.
- NADH + H+ + 2,5-Diketo-3-deoxy-D-gluconate -> NAD + 2-keto-3-deoxygluconate in the cytosol. 2-Dehydro-3-deoxy-D-gluconate:NAD+ 5-oxidoreductase (EC 1.1.1.125, 1.1.1.127), no gene assigned.
- ATP + D-Lyxulose -> ADP + D-Xylulose5-phosphate in the cytosol. ATP:D-xylulose 5-phosphotransferase (EC 2.7.1.17), no gene assigned.
- D-Lyxulose <-> D-Lyxose in the cytosol. D-Lyxose ketol-isomerase (EC 5.3.1.15), no gene assigned.
- D-Mannonate -> H2O + 2-keto-3-deoxygluconate in the cytosol. D-mannonate hydro-lyase (EC 4.2.1.8), no gene assigned.